Glycosphingolipid biosynthesis - globo and isoglobo series - Colletotrichum fioriniae
KEGG pathway cfj00603
Organism: Colletotrichum fioriniae (Eukaryotes > Fungi > Ascomycetes > Sordariomycetes)
Genes are placed on KEGG's reference pathway by orthology. The organism may not use every step.
Class: Metabolism > Glycan biosynthesis and metabolism

Reactions
* Globotriaosylceramide => Lactosylceramide. H2O + Globotriaosylceramide <=> D-Galactose + Lactosylceramide (R05961, EC 3.2.1.22). Catalysed by alpha-galactosidase: CFIO01_02759, CFIO01_09179, CFIO01_12353, CFIO01_01093, CFIO01_11828, CFIO01_03604.
* Globoside => Globotriaosylceramide. H2O + Globoside <=> N-Acetyl-D-galactosamine + Globotriaosylceramide (R05963, EC 3.2.1.52). Catalysed by hexosaminidase: CFIO01_03880, CFIO01_06216, CFIO01_12019.
